Pathway: Butanoate metabolism - Campylobacter hyointestinalis
KEGG pathway chyo00650
Organism: Campylobacter hyointestinalis (Prokaryotes > Bacteria > Campylobacterota > Campylobacter)
Genes are placed on KEGG's reference pathway by orthology. The organism may not use every step.
Class: Metabolism > Carbohydrate metabolism

## Reactions
Succinate semialdehyde => Succinate. Succinate semialdehyde + NAD+ + H2O <=> Succinate + NADH + H+ (R00713, EC 1.2.1.16). Catalysed by succinate-semialdehyde dehydrogenase / glutarate-semialdehyde dehydrogenase: gabD (CHH_0795).
Succinate semialdehyde => Succinate. Succinate semialdehyde + NADP+ + H2O <=> Succinate + NADPH + H+ (R00714, EC 1.2.1.16, 1.2.1.79). Catalysed by succinate-semialdehyde dehydrogenase / glutarate-semialdehyde dehydrogenase: gabD.
Succinate <=> Fumarate. Quinone + Succinate <=> Hydroquinone + Fumarate (R02164, EC 1.3.5.1). Catalysed by succinate dehydrogenase flavoprotein subunit: frdA (CHH_0441); succinate dehydrogenase iron-sulfur subunit: frdB (CHH_0442); succinate dehydrogenase subunit C: frdC (CHH_0440).
Pyruvate => (S)-2-Acetolactate. (S)-2-Acetolactate + CO2 <=> 2 Pyruvate (R00226, EC 2.2.1.6). Catalysed by acetolactate synthase I/II/III large subunit: ilvI (CHH_0751); acetolactate synthase I/III small subunit: ilvH (CHH_0752).
Pyruvate => Acetyl-CoA. 2 Reduced ferredoxin + Acetyl-CoA + CO2 + 2 H+ <=> 2 Oxidized ferredoxin + Pyruvate + CoA (R01196, EC 1.2.7.1, 1.2.7.11). Catalysed by 2-oxoglutarate/2-oxoacid ferredoxin oxidoreductase subunit alpha: oorA (CHH_0924); 2-oxoglutarate/2-oxoacid ferredoxin oxidoreductase subunit beta: oorB (CHH_0925); pyruvate-ferredoxin/flavodoxin oxidoreductase: por (CHH_1418).
Succinyl-CoA <=> Succinate. Succinyl-CoA + Acetate <=> Acetyl-CoA + Succinate (R10343, EC 2.8.3.18). Catalysed by succinyl-CoA:acetate CoA-transferase: CHH_0817.
